One subsystem of EMBL GEMs Bifidobacterium actinocoloniiforme DSM 22766, a genome-scale metabolic model of Bifidobacterium actinocoloniiforme DSM 22766: 31 reactions and 14 genes.
The model file names no subsystems; reactions are grouped by the subsystem or pathway that their identifiers have in BiGG, VMH, KEGG or MetaCyc, so a group may be only a fragment of its pathway.

1. Acetaldehyde reversible transport
   Acetaldehyde [extracellular space] <=> Acetaldehyde [cytosol]
   Genes: none (spontaneous)

2. L alanine reversible transport via proton symport
   L-Alanine [extracellular space] + H+ [extracellular space] <=> L-Alanine [cytosol] + H+ [cytosol]
   Genes: WP_081924923.1

3. L arganine reversible transport via proton symport
   L-Arginine [extracellular space] + H+ [extracellular space] => L-Arginine [cytosol] + H+ [cytosol]
   Genes: WP_033504314.1

4. Benzoate transport (diffusion)
   Benzoate [extracellular space] <=> Benzoate [cytosol]
   Genes: none (spontaneous)

5. Choline transport via proton symport
   Choline [extracellular space] + H+ [extracellular space] <=> Choline [cytosol] + H+ [cytosol]

6. CO2 transporter via diffusion
   CO2 [extracellular space] <=> CO2 [cytosol]
   Genes: none (spontaneous)

7. M-diaminopimelic acid ABC transport
   ATP [cytosol] + H2O [cytosol] + Meso-2,6-Diaminoheptanedioate [extracellular space] => Meso-2,6-Diaminoheptanedioate [cytosol] + ADP [cytosol] + H+ [cytosol] + Phosphate [cytosol]

8. Ethanolamine transport via diffusion  extracellular
   Ethanolamine [extracellular space] <=> Ethanolamine [cytosol]

9. Ethanol reversible transport
   Ethanol [extracellular space] <=> Ethanol [cytosol]

10. Glycerol transport via channel
   Glycerol [cytosol] <=> Glycerol [extracellular space]
   Genes: WP_033504318.1

11. Glycine reversible transport via proton symport
   Glycine [extracellular space] + H+ [extracellular space] <=> Glycine [cytosol] + H+ [cytosol]
   Genes: WP_081924923.1

12. Guanine reversible transport via proton symport
   Guanine [extracellular space] + H+ [extracellular space] => Guanine [cytosol] + H+ [cytosol]
   Genes: WP_033504841.1

13. H2O transport via diffusion
   H2O [extracellular space] <=> H2O [cytosol]
   Genes: WP_081924840.1 (can also be spontaneous)

14. H2St
   Hydrogen sulfide [extracellular space] <=> Hydrogen sulfide [cytosol]
   Genes: none (spontaneous)

15. Hypoxanthine reversible transport via proton symport
   H+ [extracellular space] + Hypoxanthine [extracellular space] => H+ [cytosol] + Hypoxanthine [cytosol]
   Genes: WP_033504841.1

16. Potassium reversible transport  via proton symport
   H+ [extracellular space] + Potassium [extracellular space] => H+ [cytosol] + Potassium [cytosol]
   Genes: WP_081924982.1

17. Lactose transport via proton symport
   H+ [extracellular space] + Lactose [extracellular space] <=> H+ [cytosol] + Lactose [cytosol]
   Genes: WP_033503888.1

18. L lysine reversible transport via proton symport
   H+ [extracellular space] + L-Lysine [extracellular space] => H+ [cytosol] + L-Lysine [cytosol]
   Genes: WP_034983467.1

19. Mannose-6-phosphate transport via phosphate antiport
   2 Phosphate [cytosol] + D-Mannose 6-phosphate [extracellular space] => D-Mannose 6-phosphate [cytosol] + 2 Phosphate [extracellular space]
   Genes: WP_081924912.1

20. Nicotinic acid transport
   Nicotinate [extracellular space] => Nicotinate [cytosol]

21. Sodium proton antiporter  HNA is 11
   Sodium [cytosol] + H+ [extracellular space] => H+ [cytosol] + Sodium [extracellular space]
   Genes: WP_033504502.1

22. Ammonia reversible transport
   Ammonium [extracellular space] <=> Ammonium [cytosol]
   Genes: none (spontaneous)

23. O2 transport  diffusion
   O2 [extracellular space] <=> O2 [cytosol]
   Genes: none (spontaneous)

24. L proline reversible transport via proton symport
   H+ [extracellular space] + L-Proline [extracellular space] <=> H+ [cytosol] + L-Proline [cytosol]
   Genes: WP_051905452.1 or WP_081924924.1

25. Na+/Proline-L symporter
   Sodium [extracellular space] + L-Proline [extracellular space] => Sodium [cytosol] + L-Proline [cytosol]
   Genes: WP_081924920.1

26. Pyridoxine transport via diffusion
   Pyridoxine [extracellular space] <=> Pyridoxine [cytosol]

27. Succinate transport via proton symport
   H+ [extracellular space] + Succinate [extracellular space] <=> H+ [cytosol] + Succinate [cytosol]
   Genes: WP_033503852.1

28. Uridine transport in via sodium symport
   Sodium [extracellular space] + Uridine [extracellular space] => Sodium [cytosol] + Uridine [cytosol]

29. Xanthosine transport in via proton symport
   H+ [extracellular space] + Xanthosine [extracellular space] <=> H+ [cytosol] + Xanthosine [cytosol]

30. Alpha ketoglutaratemalate transporter
   2-Oxoglutarate [cytosol] + L-Malate [extracellular space] <=> L-Malate [cytosol] + 2-Oxoglutarate [extracellular space]
   Genes: WP_033503852.1

31. 2 oxoglutarate reversible transport via symport
   2-Oxoglutarate [extracellular space] + H+ [extracellular space] <=> 2-Oxoglutarate [cytosol] + H+ [cytosol]
   Genes: WP_033503852.1

Genes: WP_033503852.1, WP_081924923.1, WP_033504314.1, WP_033504318.1, WP_033504841.1, WP_081924840.1, WP_081924982.1, WP_033503888.1, WP_034983467.1, WP_081924912.1, WP_033504502.1, WP_051905452.1, WP_081924924.1, WP_081924920.1

Subsystem: Transport, extracellular